Pathway: Peroxisome - Morus notabilis
KEGG pathway mnt04146
Organism: Morus notabilis (Eukaryotes > Plants > Eudicots > Mulberry family)
Derived from the reference map by orthology, which does not show that the pathway is active here.
Only part of this genome's gene assignments is listed here.
Class: Cellular Processes > Transport and catabolism

Interactions and regulation (reference wiring, genes placed by orthology):
21401452 [PEX1] is linked to 21392402 [PEX6] (relation type not given).
21387333 [PEX7] is linked to 21397077 [PEX5] (relation type not given).
21397077 [PEX5] is linked to 21398131 [PEX14] (relation type not given).
21401084 [PEX13] is linked to 21398131 [PEX14] (relation type not given).

Genes:
21391200: isocitrate dehydrogenase [NADP] [K00031; EC 1.1.1.42]
21402150: isocitrate dehydrogenase [NADP] [K00031; EC 1.1.1.42]
21403427: isocitrate dehydrogenase [NADP] [K00031; EC 1.1.1.42]
21398385: xanthine dehydrogenase 1 [K00106; EC 1.17.1.4, 1.17.3.2]
21385736: acyl-coenzyme A oxidase 3, peroxisomal [K00232; EC 1.3.3.6]
21399447: acyl-coenzyme A oxidase 4, peroxisomal [K00232; EC 1.3.3.6]
21399633: acyl-coenzyme A oxidase, peroxisomal [K00232; EC 1.3.3.6]
21406821: peroxisomal acyl-coenzyme A oxidase 1 [K00232; EC 1.3.3.6]
21406822: peroxisomal acyl-coenzyme A oxidase 1 isoform X1 [K00232; EC 1.3.3.6]
21392924: probable sarcosine oxidase [K00306; EC 1.5.3.1, 1.5.3.7]
21402770: probable sarcosine oxidase [K00306; EC 1.5.3.1, 1.5.3.7]
21405717: phytanoyl-CoA dioxygenase [K00477; EC 1.14.11.18]
21385682: serine--glyoxylate aminotransferase [K00830; EC 2.6.1.44, 2.6.1.45, 2.6.1.51]
21386019: mevalonate kinase [K00869; EC 2.7.1.36]
21397311: malonyl-CoA decarboxylase, mitochondrial [K01578; EC 4.1.1.9]
21396719: hydroxymethylglutaryl-CoA lyase, mitochondrial [K01640; EC 4.1.3.4]
21397808: hydroxymethylglutaryl-CoA lyase, mitochondrial [K01640; EC 4.1.3.4]
21385016: long chain acyl-CoA synthetase 7, peroxisomal isoform X1 [K01897; EC 6.2.1.3]
21385130: long chain acyl-CoA synthetase 4 [K01897; EC 6.2.1.3]
21387894: LOW QUALITY PROTEIN: long chain acyl-CoA synthetase 9, chloroplastic [K01897; EC 6.2.1.3]
21388349: long chain acyl-CoA synthetase 8 [K01897; EC 6.2.1.3]
21395576: long chain acyl-CoA synthetase 6, peroxisomal [K01897; EC 6.2.1.3]
21401731: long chain acyl-CoA synthetase 1 [K01897; EC 6.2.1.3]
21409494: probable acyl-activating enzyme 16, chloroplastic isoform X1 [K01897; EC 6.2.1.3]
21409611: long chain acyl-CoA synthetase 2 isoform X1 [K01897; EC 6.2.1.3]
21389300: nudix hydrolase 19, chloroplastic [K03426; EC 3.6.1.22]
21384495: catalase isozyme 1 [K03781; EC 1.11.1.6]
21407574: catalase isozyme 1 [K03781; EC 1.11.1.6]
21411624: catalase [K03781; EC 1.11.1.6]
21393965: superoxide dismutase [Mn], mitochondrial [K04564; EC 1.15.1.1]
21394493: superoxide dismutase [Mn], mitochondrial [K04564; EC 1.15.1.1]
21400113: superoxide dismutase [Fe], chloroplastic [K04564; EC 1.15.1.1]
21405894: superoxide dismutase [Fe] 3, chloroplastic [K04564; EC 1.15.1.1]
112092514: superoxide dismutase [Cu-Zn] 2 [K04565; EC 1.15.1.1]
21393530: superoxide dismutase [Cu-Zn] [K04565; EC 1.15.1.1]
21395019: superoxide dismutase [Cu-Zn], chloroplastic [K04565; EC 1.15.1.1]
21408899: peroxisome biogenesis protein 2 isoform X2 [K06664; EC 2.3.2.27, 2.3.2.36]
21398290: 3-ketoacyl-CoA thiolase 2, peroxisomal [K07513; EC 2.3.1.16]
21400904: 3-ketoacyl-CoA thiolase 2, peroxisomal [K07513; EC 2.3.1.16]
21396782: dehydrogenase/reductase SDR family member 4 [K11147; EC 1.1.-.-]
112093953: peroxisomal (S)-2-hydroxy-acid oxidase GLO4-like [K11517; EC 1.1.3.15]
112094952: (S)-2-hydroxy-acid oxidase GLO1-like [K11517; EC 1.1.3.15]
21391530: peroxisomal (S)-2-hydroxy-acid oxidase GLO3 [K11517; EC 1.1.3.15]
21404489: (S)-2-hydroxy-acid oxidase GLO1 isoform X1 [K11517; EC 1.1.3.15]
21409733: 2-hydroxyacyl-CoA lyase [K12261; EC 4.1.2.63]
21400486: delta(3,5)-Delta(2,4)-dienoyl-CoA isomerase, peroxisomal isoform X1 [K12663; EC 5.3.3.21]
112091285: peroxisomal 2,4-dienoyl-CoA reductase [K13237; EC 1.3.1.124]
21403673: peroxin-16 [K13335]
21400406: peroxin-3 [K13336]
21395054: peroxin-19 [K13337]
21401452: peroxin-1 [K13338; EC 3.6.4.-]
21392402: peroxin-6 [K13339; EC 3.6.4.-]
21387333: peroxin-7 [K13341]
21397077: peroxin-5 [K13342]
21398131: peroxin-14 [K13343]
21401084: peroxin-13 [K13344]
21407229: peroxin-12 [K13345]
21401551: peroxisome biogenesis factor 10 [K13346; EC 2.3.2.27]
21394954: peroxisomal membrane protein PMP22 [K13347]
21394771: PXMP2/4 family protein 4 [K13348]
21407492: peroxisomal nicotinamide adenine dinucleotide carrier [K13354]
21409027: peroxisomal nicotinamide adenine dinucleotide carrier isoform X1 [K13354]
21390734: fatty acyl-CoA reductase 2 [K13356; EC 1.2.1.84]
21395012: putative fatty acyl-CoA reductase 7 [K13356; EC 1.2.1.84]
21398246: probable fatty acyl-CoA reductase 5 [K13356; EC 1.2.1.84]
21405189: alcohol-forming fatty acyl-CoA reductase [K13356; EC 1.2.1.84]
21396288: ABC transporter D family member 1 isoform X1 [K25819; EC 7.6.2.4]
